A KEGG organism pathway
Organism: Mycobacteroides saopaulense (Prokaryotes > Bacteria > Actinomycetota > Mycobacteroides)
Derived from the reference map by orthology, which does not show that the pathway is active here.

Genes
  MYCSP_07985: D-alanyl-D-alanine dipeptidase [K08641; EC 3.4.13.22]
  MYCSP_14970: D-alanine--D-alanine ligase [K01921; EC 6.3.2.4]
  MYCSP_17250: alanine racemase [K01775; EC 5.1.1.1]
  MYCSP_08800: UDP-N-acetylmuramoyl-tripeptide--D-alanyl-D-alanine ligase [K01929; EC 6.3.2.10]
  MYCSP_08805: phospho-N-acetylmuramoyl-pentapeptide-transferase [K01000; EC 2.7.8.13]
  MYCSP_08820: UDP-diphospho-muramoylpentapeptide beta-N-acetylglucosaminyltransferase [K02563; EC 2.4.1.227]
  MYCSP_08885: peptidase [K07260; EC 3.4.17.14]

Name of this pathway: Vancomycin resistance - Mycobacteroides saopaulense
KEGG pathway msao01502
Class: Human Diseases > Drug resistance: antimicrobial
